AGORA2 Campylobacter hyointestinalis subsp hyointestinalis LMG 9260: Lipopolysaccharide biosynthesis
Organism: Campylobacter hyointestinalis subsp hyointestinalis LMG 9260
30 reactions and 19 genes.

reaction | equation | compartment | EC | gene rule | PMID
KDOPSr: 3-deoxy-D-manno-octulosonic-acid 8-phosphate synthease, reversible | D-Arabinose 5-phosphate + H2O + Phosphoenolpyruvate <-> 3-Deoxy-D-manno-octulosonate 8-phosphate + phosphate | cytosol | 2.5.1.55 | g.240203.CDS.1590 | -
KDOPP: 3-deoxy-manno-octulosonate-8-phosphatase | H2O + 3-Deoxy-D-manno-octulosonate 8-phosphate -> 3-Deoxy-D-manno-2-octulosonate + phosphate | cytosol | 3.1.3.45 | g.240203.CDS.1853 | -
KDOCT2: 3-deoxy-manno-octulosonate cytidylyltransferase | CTP + 3-Deoxy-D-manno-2-octulosonate -> CMP-3-deoxy-D-manno-octulosonate + Diphosphate | cytosol | 2.7.7.38 | (g.240203.CDS.1235 or g.240203.CDS.1569) or g.240203.CDS.30 | -
CDOSKT: 3-deoxy-D-manno-octulosonic acid transferase | CMP-3-deoxy-D-manno-octulosonate + KDO-lipid IV(A) <-> CMP + H+ + KDO(2)-lipid IV(A) | cytosol | 2.4.99.13 | g.240203.CDS.190 | -
EDTXS1: Endotoxin Synthesis (lauroyl transferase) | Dodecanoyl-ACP (n-C12:0ACP) + KDO(2)-lipid IV(A) -> acyl carrier protein + KDO(2)-lipid IV(A) with laurate | cytosol | 2.3.1.- | g.240203.CDS.527 | -
EDTXS2: Endotoxin Synthesis (myristoyl transferase) | KDO(2)-lipid IV(A) with laurate + Myristoyl-ACP (n-C14:0ACP) -> acyl carrier protein + KDO(2)-lipid (A) | cytosol | 2.3.1.- | - | -
HEPT1: heptosyltransferase I (LPS core synthesis) | ADP-L-glycero-D-manno-heptose + KDO(2)-lipid (A) -> ADP + H+ + heptosyl-kdo2-lipidA | cytosol | 2.4.1.- | g.240203.CDS.422 | -
HEPT2: heptosyltransferase II (LPS core synthesis) | ADP-L-glycero-D-manno-heptose + heptosyl-kdo2-lipidA -> ADP + H+ + heptosyl-heptosyl-kdo2-lipidA | cytosol | 2.4.1.- | g.240203.CDS.432 or g.240203.CDS.480 | -
HEPK1: LPS heptose kinase I (LPS core synthesis) | ATP + heptosyl-heptosyl-kdo2-lipidA -> ADP + H+ + phospho-heptosyl-heptosyl-kdo2-lipidA | cytosol | 2.7.1.166 | - | -
HEPT3: heptosyltransferase III (LPS core synthesis) | ADP-L-glycero-D-manno-heptose + phospho-heptosyl-heptosyl-kdo2-lipidA -> ADP + H+ + heptosyl-phospho-heptosyl-heptosyl-kdo2-lipidA | cytosol | 2.4.1.- | g.240203.CDS.836 or g.240203.CDS.936 | -
HEPK2: LPS heptose kinase II (LPS core synthesis) | ATP + heptosyl-phospho-heptosyl-heptosyl-kdo2-lipidA -> ADP + H+ + phospho-heptosyl-phospho-heptosyl-heptosyl-kdo2-lipidA | cytosol | 2.7.1.167 | - | -
MOAT3C: 3-deoxy-D-manno-octulosonic acid transferase III (LPS core biosynthesis) | CMP-3-deoxy-D-manno-octulosonate + phospho-heptosyl-phospho-heptosyl-heptosyl-kdo2-lipidA -> CMP + H+ + kdo-phospho-heptosyl-phospho-heptosyl-heptosyl-kdo2-lipidA | cytosol | 2.4.99.12 | - | -
RHAT1: rhamnosyltransferase I (LPS core biosynthesis) | dTDP-L-rhamnose + kdo-phospho-heptosyl-phospho-heptosyl-heptosyl-kdo2-lipidA -> dTDP + H+ + inner core oligosaccharide lipid A (E coli) | cytosol | 2.4.1.- | - | -
GLCTR1: glucosyltransferase I (LPS core synthesis) | inner core oligosaccharide lipid A (E coli) + UDPglucose -> glucosyl-inner core oligosaccharide lipid A + H+ + UDP | cytosol | 2.4.1.- | g.240203.CDS.273 | -
GALT1: galactosyltransferase I (LPS core synthesis) | glucosyl-inner core oligosaccharide lipid A + UDPglucose -> galactosyl-glucosyl-inner core oligosaccharide lipid A + H+ + UDP | cytosol | 2.4.1.- | - | -
GLCTR2: glucosyltransferase II (LPS core synthesis) | galactosyl-glucosyl-inner core oligosaccharide lipid A + UDPglucose -> glucosyl-galactosyl-glucosyl-inner core oligosaccharide lipid A + H+ + UDP | cytosol | 2.4.1.- | - | -
GLCTR3: glucosyltransferase III (LPS core synthesis) | glucosyl-galactosyl-glucosyl-inner core oligosaccharide lipid A + UDPglucose -> glucosyl-glucosyl-galactosyl-glucosyl-inner core oligosaccharide lipid A + H+ + UDP | cytosol | 2.4.1.- | - | -
HEPT4: heptosyltransferase IV (LPS core synthesis) | ADP-L-glycero-D-manno-heptose + glucosyl-glucosyl-galactosyl-glucosyl-inner core oligosaccharide lipid A -> ADP + core oligosaccharide lipid A + H+ | cytosol | 2.4.1.56 | - | -
MOAT: 3-deoxy-D-manno-octulosonic acid transferase | CMP-3-deoxy-D-manno-octulosonate + 2,3,23-Tetrakis(beta-hydroxymyristoyl)-D-glucosaminyl-1,6-beta-D-glucosamine 1,4-bisphosphate -> CMP + H+ + KDO-lipid IV(A) | cytosol | 2.4.99.12 | g.240203.CDS.190 | -
S7PIr: sedoheptulose 7-phosphate isomerase (reversible) | Sedoheptulose 7-phosphate <-> D-Glycero-D-manno-heptose 7-phosphate | cytosol | 5.3.1.- | - | -
GMHEPK: D-glycero-D-manno-heptose 7-phosphate kinase | ATP + D-Glycero-D-manno-heptose 7-phosphate -> ADP + D-Glycero-D-manno-heptose 1,7-bisphosphate + H+ | cytosol | 2.7.1.167, 2.7.7.70 | - | -
GMHEPPA: D-glycero-D-manno-heptose 1,7-bisphosphate phosphatase | D-Glycero-D-manno-heptose 1,7-bisphosphate + H2O -> D-Glycero-D-manno-heptose 1-phosphate + phosphate | cytosol | 3.1.3.82, 3.1.3.83 | g.240203.CDS.876 | -
GMHEPAT: D-glycero-D-manno-hepose 1-phosphate adenyltransferase | ATP + D-Glycero-D-manno-heptose 1-phosphate + H+ -> ADP-D-glycero-D-manno-heptose + Diphosphate | cytosol | 2.7.1.167, 2.7.7.70 | - | -
AGMHE: ADP-D-glycero-D-manno-heptose epimerase | ADP-D-glycero-D-manno-heptose -> ADP-L-glycero-D-manno-heptose | cytosol | 5.1.3.20 | g.240203.CDS.690 | -
TDPDRRr: dTDP-4-dehydrorhamnose reductase, reversible | dTDP-4-dehydro-6-deoxy-L-mannose(2-) + H+ + NADPH <-> dTDP-L-rhamnose + NADP+ | cytosol | 1.1.1.133 | - | -
UHGADA: UDP-3-O-acetylglucosamine deacetylase | H2O + UDP-3-O-(3-hydroxytetradecanoyl)-N-acetylglucosamine -> Acetate + UDP-3-O-(3-hydroxytetradecanoyl)-D-glucosamine | cytosol | 3.5.1.108 | g.240203.CDS.932 | -
U23GAAT: UDP-3-O-(3-hydroxymyristoyl)glucosamine acyltransferase | (R)-3-Hydroxytetradecanoyl-[acyl-carrier protein] + UDP-3-O-(3-hydroxytetradecanoyl)-D-glucosamine -> acyl carrier protein + H+ + UDP-2,3-bis(3-hydroxytetradecanoyl)glucosamine | cytosol | 2.3.1.191 | g.240203.CDS.1513 | -
LPADSS: Lipid A disaccaride synthase | 2,3-Bis(3-hydroxytetradecanoyl)-beta-D-glucosaminyl 1-phosphate + UDP-2,3-bis(3-hydroxytetradecanoyl)glucosamine -> H+ + Lipid A Disaccharide + UDP | cytosol | 2.4.1.182 | g.240203.CDS.850 | -
TDSK: Tetraacyldisaccharide 4kinase | ATP + Lipid A Disaccharide -> ADP + H+ + 2,3,23-Tetrakis(beta-hydroxymyristoyl)-D-glucosaminyl-1,6-beta-D-glucosamine 1,4-bisphosphate | cytosol | 2.7.1.130 | g.240203.CDS.1743 | -
USHD: UDP-sugar hydrolase | H2O + UDP-2,3-bis(3-hydroxytetradecanoyl)glucosamine -> 2 H+ + 2,3-Bis(3-hydroxytetradecanoyl)-beta-D-glucosaminyl 1-phosphate + UMP | cytosol | 3.6.1.45 | - | -

Genes: g.240203.CDS.690, g.240203.CDS.190, g.240203.CDS.527, g.240203.CDS.273, g.240203.CDS.876, g.240203.CDS.422, g.240203.CDS.432, g.240203.CDS.480, g.240203.CDS.836, g.240203.CDS.936, g.240203.CDS.1235, g.240203.CDS.1569, g.240203.CDS.30, g.240203.CDS.1853, g.240203.CDS.1590, g.240203.CDS.850, g.240203.CDS.1743, g.240203.CDS.1513, g.240203.CDS.932